# Cellular respiration > tricarboxylic acid cycle > succinate dehydrogenase complex > assembly > flavinylation factor (SDHAF2)

Organism: Oryza alta
Source: MapMan bin assignment (PLAZA 5.0)

Genes assigned to this bin (2):
- GWHGAZTO012237
- GWHGAZTO064270

Identifier: 2.3.6.2.1
Parent bin: Cellular respiration > tricarboxylic acid cycle > succinate dehydrogenase complex > assembly
